L-homocysteine biosynthesis in Algoriphagus yeomjeoni

Class: Amino-acid biosynthesis. Proteins placed by automatic annotation (unreviewed entries).

Sub-pathway: L-homocysteine from S-adenosyl-L-homocysteine
Step 1 of 1: adenosylhomocysteinase (EC 3.13.2.1). Genes: ahcY (LV83_02301, A0A327PAG9)
  S-adenosyl-L-homocysteine + H2O = L-homocysteine + adenosine [RHEA:21708]
